# Valine, leucine and isoleucine biosynthesis - Saccharolobus shibatae
KEGG pathway sshi00290
Organism: Saccharolobus shibatae (Prokaryotes > Archaea > Thermoproteota > Saccharolobus)
Derived from the reference map by orthology, which does not show that the pathway is active here.
Class: Metabolism > Amino acid metabolism

## Leucine biosynthesis, 2-oxoisovalerate => 2-oxoisocaproate (module M00432, complete in this genome)
1) 3-Methyl-2-oxobutanoic acid + Acetyl-CoA => alpha-Isopropylmalate. alpha-Isopropylmalate + CoA <=> Acetyl-CoA + 3-Methyl-2-oxobutanoic acid + H2O (R01213, EC 2.3.3.13). Catalysed by 2-isopropylmalate synthase: J5U23_00126, J5U23_01192, J5U23_02497.
2) alpha-Isopropylmalate <=> (2R,3S)-3-Isopropylmalate. alpha-Isopropylmalate <=> 2-Isopropylmaleate + H2O (R03968, EC 4.2.1.33). Catalysed by 3-isopropylmalate/(R)-2-methylmalate dehydratase large subunit: J5U23_01255; 3-isopropylmalate/(R)-2-methylmalate dehydratase small subunit: J5U23_01254. Then: (2R,3S)-3-Isopropylmalate <=> 2-Isopropylmaleate + H2O (R04001, EC 4.2.1.33). Catalysed by 3-isopropylmalate/(R)-2-methylmalate dehydratase large subunit: J5U23_01255; 3-isopropylmalate/(R)-2-methylmalate dehydratase small subunit: J5U23_01254.
3) (2R,3S)-3-Isopropylmalate => 4-Methyl-2-oxopentanoate. (2R,3S)-3-Isopropylmalate + NAD+ <=> (2S)-2-Isopropyl-3-oxosuccinate + NADH + H+ (R04426, EC 1.1.1.85). Catalysed by 3-isopropylmalate dehydrogenase: J5U23_02686. Then: 4-Methyl-2-oxopentanoate + CO2 <=> (2S)-2-Isopropyl-3-oxosuccinate (R01652). Non-enzymatic.

## Valine/isoleucine biosynthesis, pyruvate => valine / 2-oxobutanoate => isoleucine (module M00019, partly present)
1) Pyruvate => (S)-2-Acetolactate. (S)-2-Acetolactate + CO2 <=> 2 Pyruvate (R00226, EC 2.2.1.6). Catalysed by acetolactate synthase I/II/III large subunit: J5U23_00283, J5U23_02022, J5U23_02822.
2) (S)-2-Acetolactate <=> 3-Hydroxy-3-methyl-2-oxobutanoic acid (R05071, EC 1.1.1.86). Catalysed by ketol-acid reductoisomerase: J5U23_01490, J5U23_02824.
3) 3-Hydroxy-3-methyl-2-oxobutanoic acid <=> (R)-2,3-Dihydroxy-3-methylbutanoate. (R)-2,3-Dihydroxy-3-methylbutanoate + NADP+ <=> 3-Hydroxy-3-methyl-2-oxobutanoic acid + NADPH + H+ (R04440, EC 1.1.1.86). Catalysed by ketol-acid reductoisomerase: J5U23_01490, J5U23_02824.
Alternative to steps 2-3: (S)-2-Acetolactate => (R)-2,3-Dihydroxy-3-methylbutanoate. (R)-2,3-Dihydroxy-3-methylbutanoate + NADP+ <=> (S)-2-Acetolactate + NADPH + H+ (R04439, EC 1.1.1.86). Catalysed by ketol-acid reductoisomerase: J5U23_01490, J5U23_02824.
4) (R)-2,3-Dihydroxy-3-methylbutanoate => 3-Methyl-2-oxobutanoic acid. (R)-2,3-Dihydroxy-3-methylbutanoate <=> 3-Methyl-2-oxobutanoic acid + H2O (R04441, EC 4.2.1.9). Catalysed by dihydroxy-acid dehydratase: J5U23_00380.
5) 3-Methyl-2-oxobutanoic acid => L-Valine. Reaction R01214. No gene is listed for this step.
6) New starting compound: 2-Oxobutanoate => (S)-2-Aceto-2-hydroxybutanoate. Pyruvate + 2-Oxobutanoate <=> (S)-2-Aceto-2-hydroxybutanoate + CO2 (R08648, EC 2.2.1.6). Catalysed by acetolactate synthase I/II/III large subunit: J5U23_00283, J5U23_02022, J5U23_02822.
7) (S)-2-Aceto-2-hydroxybutanoate <=> (R)-3-Hydroxy-3-methyl-2-oxopentanoate (R05069, EC 1.1.1.86). Catalysed by ketol-acid reductoisomerase: J5U23_01490, J5U23_02824.
8) (R)-3-Hydroxy-3-methyl-2-oxopentanoate <=> (R)-2,3-Dihydroxy-3-methylpentanoate. (R)-2,3-Dihydroxy-3-methylpentanoate + NADP+ <=> (R)-3-Hydroxy-3-methyl-2-oxopentanoate + NADPH + H+ (R05068, EC 1.1.1.86). Catalysed by ketol-acid reductoisomerase: J5U23_01490, J5U23_02824.
9) (R)-2,3-Dihydroxy-3-methylpentanoate => (S)-3-Methyl-2-oxopentanoic acid. (R)-2,3-Dihydroxy-3-methylpentanoate <=> (S)-3-Methyl-2-oxopentanoic acid + H2O (R05070, EC 4.2.1.9). Catalysed by dihydroxy-acid dehydratase: J5U23_00380.
10) (S)-3-Methyl-2-oxopentanoic acid => L-Isoleucine. Reaction R02199. No gene is listed for this step.

## Isoleucine biosynthesis, pyruvate => 2-oxobutanoate (module M00535, partly present)
1) Pyruvate => (R)-2-Methylmalate. Reaction R07399. No gene is listed for this step.
2) (R)-2-Methylmalate => 2-Methylmaleate. (R)-2-Methylmalate <=> 2-Methylmaleate + H2O (R03896, EC 4.2.1.35). Catalysed by 3-isopropylmalate/(R)-2-methylmalate dehydratase large subunit: J5U23_01255; 3-isopropylmalate/(R)-2-methylmalate dehydratase small subunit: J5U23_01254.
3) 2-Methylmaleate => D-erythro-3-Methylmalate. 2-Methylmaleate + H2O <=> D-erythro-3-Methylmalate (R03898, EC 4.2.1.35). Catalysed by 3-isopropylmalate/(R)-2-methylmalate dehydratase large subunit: J5U23_01255; 3-isopropylmalate/(R)-2-methylmalate dehydratase small subunit: J5U23_01254.
4) D-erythro-3-Methylmalate => 2-Oxobutanoate. 2-Oxobutanoate + CO2 + NADH + H+ <=> D-erythro-3-Methylmalate + NAD+ (R00994, EC 1.1.1.85). Catalysed by 3-isopropylmalate dehydrogenase: J5U23_02686.

## Further reactions
L-Threonine => 2-Oxobutanoate. L-Threonine <=> 2-Oxobutanoate + Ammonia (R00996, EC 4.3.1.19). Catalysed by threonine dehydratase: J5U23_00010.

## Modules complete in this genome
Leucine biosynthesis, 2-oxoisovalerate => 2-oxoisocaproate (M00432)
